Organism: Rattus norvegicus (translated from human by orthology)
Modification: phosphorylation
Evidence: text mining, prediction, high-throughput screens or automatic expansion of pathway diagrams; not curated as such by hand; the effect may be indirect

Proteins and sites reported downstream:
- Pxn: Tyr118 [REACH; PMID 24956278]

Upstream protein: Zdhhc2
Protein name: Palmitoyltransferase ZDHHC2